Pathway: Lipopolysaccharide biosynthesis - Thiocapsa bogorovii
KEGG pathway tbog00540
Organism: Thiocapsa bogorovii (Prokaryotes > Bacteria > other Gammaproteobacteria > Thiocapsa)
Projected from a reference pathway through KEGG orthologs, so not all of it need apply to this organism.
Class: Metabolism > Glycan biosynthesis and metabolism

KDO2-lipid A biosynthesis, Raetz pathway, LpxL-LpxM type (module M00060, partly present):
1) UDP-N-acetyl-alpha-D-glucosamine => UDP-3-O-(3-hydroxytetradecanoyl)-N-acetylglucosamine. (3R)-3-Hydroxytetradecanoyl-[acyl-carrier protein] + UDP-N-acetyl-alpha-D-glucosamine <=> Acyl-carrier protein + UDP-3-O-(3-hydroxytetradecanoyl)-N-acetylglucosamine (R04567, EC 2.3.1.129). Catalysed by UDP-N-acetylglucosamine acyltransferase: lpxA (LT988_04295), lpxA (LT988_10425).
2) UDP-3-O-(3-hydroxytetradecanoyl)-N-acetylglucosamine => UDP-3-O-(3-hydroxytetradecanoyl)-D-glucosamine. UDP-3-O-(3-hydroxytetradecanoyl)-N-acetylglucosamine + H2O <=> UDP-3-O-(3-hydroxytetradecanoyl)-D-glucosamine + Acetate (R04587, EC 3.5.1.108). Catalysed by UDP-3-O-[3-hydroxymyristoyl] N-acetylglucosamine deacetylase: lpxC (LT988_09210).
3) UDP-3-O-(3-hydroxytetradecanoyl)-D-glucosamine => UDP-2,3-bis(3-hydroxytetradecanoyl)glucosamine. UDP-3-O-(3-hydroxytetradecanoyl)-D-glucosamine + (3R)-3-Hydroxytetradecanoyl-[acyl-carrier protein] <=> UDP-2,3-bis(3-hydroxytetradecanoyl)glucosamine + Acyl-carrier protein (R04550, EC 2.3.1.191). Catalysed by UDP-3-O-[3-hydroxymyristoyl] glucosamine N-acyltransferase: lpxD (LT988_04305), lpxD (LT988_11385).
4) UDP-2,3-bis(3-hydroxytetradecanoyl)glucosamine => Lipid X. UDP-2,3-bis(3-hydroxytetradecanoyl)glucosamine + H2O <=> UMP + Lipid X (R04549, EC 3.6.1.54). Catalysed by UDP-2,3-diacylglucosamine hydrolase: LT988_19995.
5) UDP-2,3-bis(3-hydroxytetradecanoyl)glucosamine + Lipid X => Lipid A disaccharide. UDP-2,3-bis(3-hydroxytetradecanoyl)glucosamine + Lipid X <=> UDP + Lipid A disaccharide (R04606, EC 2.4.1.182). Catalysed by lipid-A-disaccharide synthase: lpxB (LT988_04290).
6) Lipid A disaccharide => 2,3,2'3'-Tetrakis(3-hydroxytetradecanoyl)-D-glucosaminyl-1,6-beta-D-glucosamine 1,4'-bisphosphate. ATP + Lipid A disaccharide <=> ADP + 2,3,2'3'-Tetrakis(3-hydroxytetradecanoyl)-D-glucosaminyl-1,6-beta-D-glucosamine 1,4'-bisphosphate (R04657, EC 2.7.1.130). Catalysed by tetraacyldisaccharide 4'-kinase: lpxK (LT988_17835).
7) 2,3,2'3'-Tetrakis(3-hydroxytetradecanoyl)-D-glucosaminyl-1,6-beta-D-glucosamine 1,4'-bisphosphate => 3-Deoxy-D-manno-octulosonyl-lipid IV(A). 2,3,2'3'-Tetrakis(3-hydroxytetradecanoyl)-D-glucosaminyl-1,6-beta-D-glucosamine 1,4'-bisphosphate + CMP-3-deoxy-D-manno-octulosonate <=> 3-Deoxy-D-manno-octulosonyl-lipid IV(A) + CMP (R04658, EC 2.4.99.12). Catalysed by 3-deoxy-D-manno-octulosonic-acid transferase: waaA (LT988_11035).
8) 3-Deoxy-D-manno-octulosonyl-lipid IV(A) => KDO2-lipid IVA. 3-Deoxy-D-manno-octulosonyl-lipid IV(A) + CMP-3-deoxy-D-manno-octulosonate <=> KDO2-lipid IVA + CMP (R05074, EC 2.4.99.13). Catalysed by 3-deoxy-D-manno-octulosonic-acid transferase: waaA.
9) KDO2-lipid IVA => Lauroyl-KDO2-lipid IV(A). Dodecanoyl-[acyl-carrier protein] + KDO2-lipid IVA <=> Lauroyl-KDO2-lipid IV(A) + Acyl-carrier protein (R05146, EC 2.3.1.241). Catalysed by Kdo2-lipid IVA lauroyltransferase/acyltransferase: LT988_16045.
10) Lauroyl-KDO2-lipid IV(A) => KDO2-lipid A. Reaction R05075. No gene is listed for this step.

Further reactions:
  Octadecanoyl-[acyl-carrier protein] + H. pylori KDO2-lipid IVA <=> Stearoyl-KDO2-lipid IVA + Acyl-carrier protein (R12193, EC 2.3.1.-). Catalysed by Kdo2-lipid IVA lauroyltransferase/acyltransferase: LT988_16045.
  3-Deoxy-D-manno-octulosonyl-lipid IV(A) + CMP-3-deoxy-D-manno-octulosonate <=> Di[3-deoxy-D-manno-octulosonyl]-lipid IV(A) + CMP (R06285, EC 2.4.99.13). Catalysed by 3-deoxy-D-manno-octulosonic-acid transferase: waaA.

Other genes on the map:
  LT988_04645: lipid
  LT988_11475: glycosyltransferase family 9 protein [K02841; EC 2.4.99.23]
  LT988_11470: O-antigen ligase family protein [K02847; EC 2.4.99.26]
